Organism: Tsuneonella suprasediminis. Proteins placed by automatic annotation (unreviewed entries).

Sub-pathway: L-leucine from 3-methyl-2-oxobutanoate
Step 1 of 4: 2-isopropylmalate synthase (EC 2.3.3.13). Genes: leuA (D6858_11035, A0A419R0A7)
  3-methyl-2-oxobutanoate + acetyl-CoA + H2O = (2S)-2-isopropylmalate + CoA + H(+) [RHEA:21524]
Step 2 of 4: 3-isopropylmalate dehydratase (EC 4.2.1.33). Genes: leuD (D6858_03975, A0A419R3J8), leuC (D6858_04280, A0A419R3L8), leuC (D6858_03960, A0A419R3S0), leuD (D6858_04285, A0A419R3Y1)
  (2R,3S)-3-isopropylmalate = (2S)-2-isopropylmalate [RHEA:32287]
Step 3 of 4: 3-isopropylmalate dehydrogenase (EC 1.1.1.85). Genes: leuB (D6858_00800, A0A419R613)
  (2R,3S)-3-isopropylmalate + NAD(+) = 4-methyl-2-oxopentanoate + CO2 + NADH [RHEA:32271]
Step 4 of 4: branched-chain-amino-acid transaminase (EC 2.6.1.42). Genes: D6858_13390 (A0A419QZ08)
  L-isoleucine + 2-oxoglutarate = (S)-3-methyl-2-oxopentanoate + L-glutamate [RHEA:24801]
  L-leucine + 2-oxoglutarate = 4-methyl-2-oxopentanoate + L-glutamate [RHEA:18321]
  L-valine + 2-oxoglutarate = 3-methyl-2-oxobutanoate + L-glutamate [RHEA:24813]

Pathway: L-leucine biosynthesis (amino-acid biosynthesis) in Tsuneonella suprasediminis.
